Glutathione metabolism in Metallibacterium scheffleri

Class: Sulfur metabolism. Proteins placed by automatic annotation (unreviewed entries).

Member: gamma-glutamyltransferase (EC 2.3.2.2); glutathione gamma-glutamate hydrolase (EC 3.4.19.13). Genes: B1806_16445 (A0A4S3KC12)
  an N-terminal (5-L-glutamyl)-[peptide] + an alpha-amino acid = 5-L-glutamyl amino acid + an N-terminal L-alpha-aminoacyl-[peptide] [RHEA:23904]
  glutathione + H2O = L-cysteinylglycine + L-glutamate [RHEA:28807]
  an S-substituted glutathione + H2O = an S-substituted L-cysteinylglycine + L-glutamate [RHEA:59468]
